Organism: Phyllobacterium myrsinacearum. Proteins placed by automatic annotation (unreviewed entries).

Sub-pathway: L-methionine from S-methyl-5-thio-alpha-D-ribose 1-phosphate
Step 1 of 6: S-methyl-5-thioribose-1-phosphate isomerase (EC 5.3.1.23). Genes: mtnA (C5750_16135, A0A2S9JHI2)
  5-(methylsulfanyl)-alpha-D-ribose 1-phosphate = 5-(methylsulfanyl)-D-ribulose 1-phosphate [RHEA:19989]
  5-deoxy-alpha-D-ribose 1-phosphate = 5-deoxy-D-ribulose 1-phosphate [RHEA:61296]

Pathway: L-methionine biosynthesis via salvage pathway (amino-acid biosynthesis) in Phyllobacterium myrsinacearum.
